Target: APC
Organism: Homo sapiens
Evidence: text mining, prediction, high-throughput screens or automatic expansion of pathway diagrams; not curated as such by hand
Identifier: P25054
Protein name: Adenomatous polyposis coli protein

Text-mined or predicted regulation:
- PRKCB (Protein kinase C beta type) acts on APC [NetworKIN; PMID 17570479]
- PRKG1 (cGMP-dependent protein kinase 1) acts on APC [NetworKIN; PMID 17570479]
- HNF4A (Hepatocyte nuclear factor 4-alpha) induces transcription of APC [ExTRI, PAZAR, DoRothEA confidence D; PMID 19149881, 22986531]
- CDX1 (Homeobox protein CDX-1) induces transcription of APC [ExTRI; PMID 19900445]
- DNMT1 (DNA (cytosine-5)-methyltransferase 1) induces transcription of APC [ExTRI; PMID 23393221]
- DNMT3B (DNA (cytosine-5)-methyltransferase 3B) induces transcription of APC [GEREDB; PMID 18798999]
- EGR1 (Early growth response protein 1) induces transcription of APC [ExTRI, PAZAR, DoRothEA confidence D; PMID 17932312]
- EMX1 (Homeobox protein EMX1) induces transcription of APC [ExTRI; PMID 19149881]
- FOSB+JUN complex induces transcription of APC [ExTRI; PMID 12093805]
- FOSB+JUNB complex induces transcription of APC [ExTRI; PMID 12093805]
- FOSB+JUND complex induces transcription of APC [ExTRI; PMID 12093805]
- FOSL1+JUN complex induces transcription of APC [ExTRI; PMID 12093805]
- FOSL1+JUNB complex induces transcription of APC [ExTRI; PMID 12093805]
- FOSL1+JUND complex induces transcription of APC [ExTRI; PMID 12093805]
- FOSL2+JUN complex induces transcription of APC [ExTRI; PMID 12093805]
- FOSL2+JUNB complex induces transcription of APC [ExTRI; PMID 12093805]
- FOSL2+JUND complex induces transcription of APC [ExTRI; PMID 12093805]
- FOS+JUN complex induces transcription of APC [ExTRI; PMID 12093805]
- FOS+JUNB complex induces transcription of APC [ExTRI; PMID 12093805]
- FOS+JUND complex induces transcription of APC [ExTRI; PMID 12093805]
- GATA4 (Transcription factor GATA-4) induces transcription of APC [ExTRI; PMID 17167178]
- GATA5 (Transcription factor GATA-5) induces transcription of APC [ExTRI; PMID 17167178]
- GATA6 (Transcription factor GATA-6) induces transcription of APC [ExTRI; PMID 22986531]
- HIF1A (Hypoxia-inducible factor 1-alpha) represses transcription of APC [GEREDB; PMID 20844082]
- JUN complex induces transcription of APC [ExTRI; PMID 12093805]
- JUN (Transcription factor Jun) induces transcription of APC [ExTRI; PMID 12093805]
- JUNB complex induces transcription of APC [ExTRI; PMID 12093805]
- JUNB+JUND complex induces transcription of APC [ExTRI; PMID 12093805]
- JUND complex induces transcription of APC [ExTRI; PMID 12093805]
- JUN+JUNB complex induces transcription of APC [ExTRI; PMID 12093805]
- JUN+JUND complex induces transcription of APC [ExTRI; PMID 12093805]
- KAT7 (Histone acetyltransferase KAT7) induces transcription of APC [ExTRI; PMID 21651791]
- KMT2A (Histone-lysine N-methyltransferase 2A) induces transcription of APC [ExTRI; PMID 16510874]
- NFE2L2 (Nuclear factor erythroid 2-related factor 2) induces transcription of APC [ExTRI; PMID 22911891]
- PRDM5 (PR domain zinc finger protein 5) induces transcription of APC [ExTRI; PMID 23873026]
- RCOR2 (REST corepressor 2) induces transcription of APC [ExTRI; PMID 24240237]
- SP3 (Transcription factor Sp3) induces transcription of APC [ExTRI; PMID 16150893]
- TCF4 (Transcription factor 4) induces transcription of APC [GEREDB; PMID 18166348]
- Transcription factors without a cited paper, each regulates transcription of APC: CEBPA, ETS1, FOS, FOXA1, FOXP1, GATA2, GATA3, MITF, PRDM14, SOX2, SPI1, TFAP2C [PAZAR, DoRothEA confidence D]; CTCF [ARACNe-GTEx, PAZAR, DoRothEA confidence D]; FOXK2, HMBOX1, IKZF1, MEIS1, MEIS2, PKNOX1, SETDB1, SOX6, ZEB2 [ReMap, DoRothEA confidence D]; NRF1 [ENCODE-proximal]; POU2F1, TFAP2A [RegNetwork, TRED, DoRothEA confidence D]; STAT1 [HOCOMOCO, JASPAR, PAZAR, DoRothEA confidence C]; ZNF263 [ENCODE-proximal, PAZAR, DoRothEA confidence D]
- Phosphorylation at Ser1180 by CSNK1E [PhosphoNetworks]
- Phosphorylation at Ser1279 by PRKCB [KEA; PMID 17570479]
- Phosphorylation at Ser1861 by CSNK1E [PhosphoNetworks]
- Phosphorylation at Ser1864 by CSNK1E [PhosphoNetworks]
- Phosphorylation at Ser2054 by PRKG1 [KEA; PMID 17570479]
- Phosphorylation at Ser2143 by CSNK1E [PhosphoNetworks]
- Phosphorylation at Ser2464 by CSNK1E [PhosphoNetworks]